TOR1B: predicted functional interactions
Reactome functional interaction network. Organism: Homo sapiens.

- TOR1B has a predicted functional interaction (classifier score) with TOR1A (0.93), TOR1AIP1 (0.89).